Protein modification > glycosylation > O-linked glycosylation > hydroxyproline O-linked glycosylation > hydroxyproline-O-galactosyltransferase (GALT)
Vaccinium macrocarpon, MapMan bin assignment (PLAZA 5.0)

Identifier: 18.1.2.1.5
Parent bin: Protein modification > glycosylation > O-linked glycosylation > hydroxyproline O-linked glycosylation

Genes assigned to this bin (2):
- vmacro03426
- vmacro16575
